Target: Rnf114
Organism: Mus musculus (translated from human by orthology)
Identifier: Q9ET26
Protein name: E3 ubiquitin-protein ligase RNF114

Regulation collected from pathway and interaction resources:
Binding partners, no direction known: Ak5 [HPRD, SPIKE; PMID 16169070]; Tnfaip3 [HINT, Lit-BM-17; PMID 25165885, 33961781]; Ubc [BioGRID, HINT, InnateDB; PMID 18364390, 19285159, 21571784, 30659753]; Ube2d1 [HINT, IntAct, Lit-BM-17, SPIKE; PMID 21571784, 28625874, 31209351, 33961781, 19549727]; Ube2d2 [HINT, IntAct, Lit-BM-17, SPIKE; PMID 28625874, 29643511, 33961781, 19549727, 26186194]; Ube2d3 [HINT, SPIKE; PMID 28625874, 19549727]; Ube2e1 [HINT, SPIKE; PMID 28625874, 19549727]; Xaf1 [HINT, HuRI, IntAct; PMID 23645206, 25313037, 33961781, 32296183]